MapMan bin: Protein modification > protein folding > FKBP-type chaperone activities > peptidyl-prolyl cis-trans isomerase *(FKBP19)
Species: Solanum tuberosum
Database: MapMan bin assignment (Mercator4 v7, UniTato)
Identifier: 18.14.2.12
Parent bin: Protein modification > protein folding > FKBP-type chaperone activities

Genes assigned to this bin (1):
- Soltu.DM.11G015050
